Atrazine degradation - Burkholderia plantarii ATCC 43733
KEGG pathway bpla00791
Organism: Burkholderia plantarii ATCC 43733 (Prokaryotes > Bacteria > Betaproteobacteria > Burkholderia)
Projected from a reference pathway through KEGG orthologs, so not all of it need apply to this organism.
Class: Metabolism > Xenobiotics biodegradation and metabolism

Reactions
- Urea => CO2. Urea + H2O <=> CO2 + 2 Ammonia (R00131, EC 3.5.1.5). Catalysed by urease subunit alpha: bpln_1g07340; urease subunit beta: bpln_1g07350; urease subunit gamma: bpln_1g07360.
- Urea => Urea-1-carboxylate. ATP + Urea + HCO3- <=> ADP + Orthophosphate + Urea-1-carboxylate (R00774, EC 6.3.4.6). Catalysed by urea/guanidine carboxylase: bpln_2g10730.
- Urea-1-carboxylate => CO2. Urea-1-carboxylate + H2O <=> 2 CO2 + 2 Ammonia (R00005, EC 3.5.1.54). Catalysed by allophanate hydrolase: bpln_2g10740.
- Urea => HCO3-. Urea + 2 H2O <=> HCO3- + 2 Ammonia (R13420, EC 3.5.1.5). Catalysed by urease subunit alpha: bpln_1g07340; urease subunit beta: bpln_1g07350; urease subunit gamma: bpln_1g07360.
- ATP + Guanidine + HCO3- <=> ADP + Orthophosphate + Carboxyguanidine (R13626, EC 6.3.4.26). Catalysed by urea/guanidine carboxylase: bpln_2g10730.
